Heme O biosynthesis in Tersicoccus phoenicis

Class: Porphyrin-containing compound metabolism. Proteins placed by automatic annotation (unreviewed entries).

Sub-pathway: heme O from protoheme
Step 1 of 1: heme o synthase (EC 2.5.1.141). Genes: ctaB (BKD30_05065, A0A1R1LFQ5)
  heme b + (2E,6E)-farnesyl diphosphate + H2O = Fe(II)-heme o + diphosphate [RHEA:28070]
